MapMan bin: Phytohormone action > cytokinin > perception and signal transduction > receptor protein (AHK)
Species: Vanilla planifolia
Database: MapMan bin assignment (PLAZA 5.0)
Identifier: 11.4.2.1
Parent bin: Phytohormone action > cytokinin > perception and signal transduction

Genes assigned to this bin (4):
- HPP92_007963
- HPP92_011755
- HPP92_011776
- HPP92_023437
